A KEGG organism pathway
Organism: Phocoena phocoena (harbor porpoise) (Eukaryotes > Animals > Mammals > Artiodactyla)
The steps and any description are KEGG's general ones. This genome's genes are matched to them by orthology.
Only part of this genome's gene assignments is listed here.

Interactions and regulation (reference wiring, genes placed by orthology):
  3',5'-Cyclic AMP activates RAPGEF2 and PRKACA/PRKACB.
  RAPGEF2 activates HRAS group (HRAS, KRAS, NRAS, RRAS, RRAS2, MRAS).
  HRAS group activates BRAF, RAF1 and ARAF.
  HRAS group is linked to MAP3K1 (relation type not given).
  ARAF activates MAP2K1 and MAP2K2 by phosphorylation.
  MAP2K2 phosphorylates MAPK1/MAPK3.
  MAPK1/MAPK3 binds LAMTOR3.
  MAPK1/MAPK3 phosphorylates MAPT, STMN1, PLA2G4E group (PLA2G4E, PLA2G4B, PLA2G4F, PLA2G4D, PLA2G4A), MKNK2/MKNK1, RPS6KA1 group (RPS6KA1, RPS6KA2, RPS6KA3, RPS6KA6), ELK1, ELK4/136120394 [ELK4] and the complex of MYC + MAX.
  LAMTOR3 binds MAP2K1 and MAP2K2.
  MAP2K1 phosphorylates MAPK1/MAPK3.
  RPS6KA1 group phosphorylates ATF4.
  MKNK2/MKNK1 phosphorylates ATF4.
  RAF1 phosphorylates MAP2K1 and MAP2K2.
  BRAF phosphorylates MAP2K1 and MAP2K2.
  MAP3K1 phosphorylates CHUK/IKBKB/IKBKG, MAP2K4, MAP2K1 and MAP2K2.
  CHUK/IKBKB/IKBKG acts indirectly on NFKB1/NFKB2/RELA.
  MAP2K4 binds MAPK8IP3, CRKL/CRK, FLNA and ARRB1/ARRB2.
  MAP2K4 phosphorylates MAPK9/MAPK10/MAPK8.
  MAPK8IP3 binds MAP3K1.
  MAPK9/MAPK10/MAPK8 binds MAPK8IP3 and CRKL/CRK.
  MAPK9/MAPK10/MAPK8 phosphorylates JUN/FOS, JUND, ELK1 and TP53.
  MAPK9/MAPK10/MAPK8 inhibits NFATC1 and NFATC3 by phosphorylation.
  PRKACA/PRKACB phosphorylates RAP1A/RAP1B/136126414 [RAP1B].
  RAP1A/RAP1B/136126414 [RAP1B] activates BRAF.
  Diacylglycerol activates PRKCA/PRKCB/PRKCG and PRKACA/PRKACB.
  PRKCA/PRKCB/PRKCG phosphorylates HRAS group and RAF1.
  CACNA1A group (CACNA1A, CACNA1B, CACNA1C, CACNA1D, CACNA1E, CACNA1F, CACNA1G, CACNA1H, CACNA1I, CACNA1S, CACNA2D1, CACNA2D2, CACNA2D3, CACNA2D4, CACNB1, CACNG1, CACNG2, CACNG3, CACNG4, CACNG5, CACNG6, CACNG7, CACNG8) is linked to RASGRF1/RASGRF2 and RASGRP1 group (RASGRP1, RASGRP2, RASGRP3, RASGRP4) via Calcium cation.
  RASGRP1 group activates HRAS group.
  RASGRF1/RASGRF2 activates HRAS group.
  EGF group (EGF, TGFA, EREG, AREG, FGF1, FGF2, FGF7, FGF22, FGF10, FGF18, FGF5, FGF17, FGF4, FGF3, FGF6, FGF8, FGF9, FGF20, FGF16, FGF19, FGF21, FGF23, NGF, BDNF, NTF3, NTF4, INS, IGF1, IGF2, PDGFA, PDGFB, PDGFC, PDGFD, CSF1, KITLG, FLT3LG, VEGFA, VEGFB, PGF, VEGFC, VEGFD, HGF, ANGPT1, ANGPT2, ANGPT4, EFNA5, EFNA2, EFNA3, EFNA4, EFNA1, GDNF, NRTN, ARTN, PSPN) activates EGFR group (EGFR, ERBB2, ERBB3, ERBB4, FGFR1, FGFR2, FGFR3, FGFR4, NGFR, NTRK1, NTRK2, INSR, IGF1R, PDGFRA, PDGFRB, CSF1R, KIT, FLT3, FLT1, FLT4, KDR, MET, TEK, EPHA2, RET).
  GNA12/GNG12 activates RASA2.
  RASA2 inhibits HRAS group.
  SOS2/SOS1 binds GRB2.
  SOS2/SOS1 activates HRAS group.
  GRB2 binds EGFR group.
  NF1 inhibits HRAS group.
  RASA1 inhibits HRAS group.
  PTPRR group (PTPRR, PTPN5, PTPN7, DUSP3) inhibits MAPK1/MAPK3 by dephosphorylation.
  DUSP1 group (DUSP1, DUSP8, DUSP7, DUSP16, DUSP2, DUSP5, DUSP4, DUSP6, DUSP10) inhibits MAPK1/MAPK3 by dephosphorylation.
  PPP3CA group (PPP3CA, PPP3CC, PPP3CB, PPP3R2, PPP3R1) dephosphorylates NFATC1 and NFATC3.
  The complex of ELK4/136120394 [ELK4] + ELK1 induces expression of FOS.
  RAC1 group (RAC1, CDC42, RAC2, RAC3) activates MAP3K1 and PAK1/PAK2.
  PAK1/PAK2 phosphorylates MAP3K2/MAP3K3.
  MAP4K4 phosphorylates MAP3K1.
  MAP4K3 phosphorylates MAP3K1.
  MAP3K9/MAP3K10/MAP3K21 phosphorylates MAP2K7.
  MAP2K7 binds MAPK8IP3.
  MAP2K7 phosphorylates MAPK9/MAPK10/MAPK8.
  MAP3K8 phosphorylates MAP3K14, CHUK/IKBKB/IKBKG, MAP2K1 and MAP2K2.
  MAP3K14 acts indirectly on NFKB1/NFKB2/RELA.
  MAP3K14 phosphorylates CHUK/IKBKB/IKBKG.
  PPM1A inhibits MAP2K3, MAP2K6, MAP2K7 and MAP2K4 by dephosphorylation.
  MAP2K6 phosphorylates MAPK13 group (MAPK13, MAPK14, MAPK12, MAPK11).
  MAPK13 group phosphorylates ATF2, ELK1, TP53, ELK4/136120394 [ELK4], DDIT3, MAX, MEF2C, MAPKAPK5, MAPKAPK2/MAPKAPK3, RPS6KA5/RPS6KA4 and CDC25B.
  RPS6KA5/RPS6KA4 phosphorylates ATF4.
  MAPKAPK2/MAPKAPK3 phosphorylates HSPB1 and ATF4.
  MAPKAPK5 phosphorylates HSPB1.
  MAP2K3 phosphorylates MAPK13 group.
  MAPK8IP1 binds MAPK9/MAPK10/MAPK8, MAP2K7, MAP3K11 and MAP4K1.
  MAP4K1 phosphorylates MAP3K11.
  MAP3K11 binds MAPK8IP3.
  MAP3K11 phosphorylates MAP2K7.
  DUSP8 group (DUSP8, DUSP7, DUSP16, DUSP2, DUSP5, DUSP4, DUSP10) inhibits MAPK9/MAPK10/MAPK8 and MAPK13 group by dephosphorylation.
  MECOM inhibits MAPK9/MAPK10/MAPK8.
  TNF activates TNFRSF1A.
  TNFRSF1A is linked to TRADD (relation type not given).
  TRADD activates TRAF2.
  TRADD indirectly activates CASP3.
  CASP3 activates STK4, PAK1/PAK2 and MAP3K1.
  TRAF2 activates MAP4K2, MAP3K5, MAP3K1 and TAB1.
  TAB1 activates MAP3K7.
  MAP3K7 phosphorylates MAP3K14, CHUK/IKBKB/IKBKG, MAP2K3, MAP2K6 and NLK.
  MAP3K5 phosphorylates MAP2K3 and MAP2K6.
  IL1A/IL1B activates IL1R1/IL1RAP.
  IL1R1/IL1RAP activates MYD88.
  MYD88 activates IRAK1/IRAK4.
  IRAK1/IRAK4 indirectly activates TRAF6.
  TRAF6 binds TAB1.
  FASLG activates FAS.
  FAS activates DAXX.
  DAXX activates MAP3K5.
  TGFB1/TGFB2/TGFB3 activates TGFBR2/TGFBR1.
  TGFBR2/TGFBR1 activates DAXX.
  Lipopolysaccharide activates CD14.
  CD14 acts indirectly on TAB1.
  MAP3K13 phosphorylates MAP2K7.
  MAP3K20 phosphorylates MAP2K7.
  MAP3K6 phosphorylates MAP2K3 and MAP2K6.
  AKT1/AKT3/AKT2 inhibits MAP3K5 and MAP2K4 by phosphorylation.
  PTPRR group inhibits MAPK9/MAPK10/MAPK8 and MAPK13 group by dephosphorylation.
  GADD45B/GADD45G/GADD45A activates MAP3K4.
  MAP3K4 activates MAP2K3 and MAP2K6 by phosphorylation.
  TAB2 binds TRAF6.
  TAB2 activates MAP3K7.
  ECSIT binds TRAF6.
  TAOK3/TAOK2/TAOK1 activates MAP2K3 and MAP2K6 by phosphorylation.
  PPM1B inhibits MAP3K7 by dephosphorylation.
  PPP5C inhibits MAP3K5 by dephosphorylation.
  MAP2K5 phosphorylates MAPK7.
  MAPK7 phosphorylates NR4A1.

Genes:
  CASP3 (136141701): caspase 3 [K02187; EC 3.4.22.56]
  DAXX (136129181): death-associated protein 6 [K02308]
  NFKB1 (136123425): nuclear factor NF-kappa-B p105 subunit [K02580]
  NGF (136127270): (RefSeq) beta-nerve growth factor [K02582]
  NGFR (136138681): (RefSeq) tumor necrosis factor receptor superfamily member 16 [K02583]
  PRKCA (136138678): classical protein kinase C alpha type [K02677; EC 2.7.11.13]
  HRAS (136127647): GTPase HRas [K02833]
  SOS2 (136118126): son of sevenless [K03099]
  SOS1 (136133713): son of sevenless [K03099]
  TNF (136130037): (RefSeq) tumor necrosis factor [K03156]
  TNFRSF1A (136130956): (RefSeq) tumor necrosis factor receptor superfamily member 1A [K03158]
  TRADD (136141053): tumor necrosis factor receptor type 1-associated DEATH domain protein [K03171]
  TRAF2 (136124385): TNF receptor-associated factor 2 [K03173; EC 2.3.2.27]
  TRAF6 (136126845): TNF receptor-associated factor 6 [K03175; EC 2.3.2.27]
  NTRK1 (136127134): neurotrophic tyrosine kinase receptor type 1 [K03176; EC 2.7.10.1]
  CACNA1A (136120895): voltage-dependent calcium channel P/Q type alpha-1A [K04344]
  PRKACA (136120671): protein kinase A [K04345; EC 2.7.11.11]
  PRKACB (136126694): protein kinase A [K04345; EC 2.7.11.11]
  GNA12 (136134480): guanine nucleotide-binding protein subunit alpha-12 [K04346]
  GNG12 (136129430): guanine nucleotide-binding protein G(I)/G(S)/G(O) subunit gamma-12 [K04347]
  PPP3CA (136123619): serine/threonine-protein phosphatase 2B catalytic subunit [K04348; EC 3.1.3.16]
  PPP3CC (136124059): serine/threonine-protein phosphatase 2B catalytic subunit [K04348; EC 3.1.3.16]
  PPP3CB (136136626): serine/threonine-protein phosphatase 2B catalytic subunit [K04348; EC 3.1.3.16]
  RASGRF1 (136118114): Ras-specific guanine nucleotide-releasing factor 1 [K04349]
  RASGRP1 (136142162): RAS guanyl-releasing protein 1 [K04350]
  RASA1 (136120083): Ras GTPase-activating protein 1 [K04352]
  RAP1A (136123965): Ras-related protein Rap-1A [K04353]
  BDNF (136126531): (RefSeq) brain-derived neurotrophic factor [K04355]
  NTF3 (136130857): (RefSeq) neurotrophin-3 [K04356]
  EGF (136123312): (RefSeq) pro-epidermal growth factor isoform X1 [K04357]
  FGF7 (136118256): (RefSeq) fibroblast growth factor 7 [K04358]
  FGF22 (136120475): (RefSeq) LOW QUALITY PROTEIN: fibroblast growth factor 22 [K04358]
  FGF10 (136120540): (RefSeq) fibroblast growth factor 10 [K04358]
  FGF18 (136120723): (RefSeq) fibroblast growth factor 18 [K04358]
  FGF5 (136123080): (RefSeq) fibroblast growth factor 5 [K04358]
  FGF17 (136124569): (RefSeq) fibroblast growth factor 17 isoform X1 [K04358]
  FGF4 (136127354): (RefSeq) fibroblast growth factor 4 [K04358]
  FGF3 (136127550): (RefSeq) fibroblast growth factor 3 [K04358]
  FGF6 (136131131): (RefSeq) fibroblast growth factor 6 [K04358]
  FGF8 (136136210): (RefSeq) fibroblast growth factor 8 isoform X1 [K04358]
  FGF9 (136137634): (RefSeq) fibroblast growth factor 9 [K04358]
  FGF20 (136141790): (RefSeq) fibroblast growth factor 20 [K04358]
  FGF16 (136142802): (RefSeq) fibroblast growth factor 16 [K04358]
  PDGFA (136134750): (RefSeq) platelet-derived growth factor subunit A isoform X1 [K04359]
  NTRK2 (136124399): neurotrophic tyrosine kinase receptor type 2 [K04360; EC 2.7.10.1]
  EGFR (136127833): epidermal growth factor receptor [K04361; EC 2.7.10.1]
  FGFR1 (136141836): fibroblast growth factor receptor 1 [K04362; EC 2.7.10.1]
  PDGFRA (136123568): platelet-derived growth factor receptor alpha [K04363; EC 2.7.10.1]
  GRB2 (136138086): growth factor receptor-bound protein 2 [K04364]
  BRAF (136128398): B-Raf proto-oncogene serine/threonine-protein kinase [K04365; EC 2.7.11.1]
  RAF1 (136129277): RAF proto-oncogene serine/threonine-protein kinase [K04366; EC 2.7.11.1]
  MAP2K1 (136118026): mitogen-activated protein kinase kinase 1 [K04368; EC 2.7.12.2]
  MAP2K2 (136120576): mitogen-activated protein kinase kinase 2 [K04369; EC 2.7.12.2]
  LAMTOR3 (136123496): ragulator complex protein LAMTOR3 [K04370]
  MAPK1 (136133325): mitogen-activated protein kinase 1/3 [K04371; EC 2.7.11.24]
  MAPK3 (136134400): mitogen-activated protein kinase 1/3 [K04371; EC 2.7.11.24]
  MKNK2 (136119970): MAP kinase interacting serine/threonine kinase [K04372; EC 2.7.11.1]
  MKNK1 (136139461): MAP kinase interacting serine/threonine kinase [K04372; EC 2.7.11.1]
  RPS6KA1 (136120760): ribosomal protein S6 kinase alpha-1/2/3/6 [K04373; EC 2.7.11.1]
  RPS6KA2 (136131949): ribosomal protein S6 kinase alpha-1/2/3/6 [K04373; EC 2.7.11.1]
  RPS6KA3 (136142425): ribosomal protein S6 kinase alpha-1/2/3/6 [K04373; EC 2.7.11.1]
  RPS6KA6 (136142495): ribosomal protein S6 kinase alpha-1/2/3/6 [K04373; EC 2.7.11.1]
  ATF4 (136130502): cyclic AMP-dependent transcription factor ATF-4 [K04374]
  ELK1 (136142661): ETS domain-containing protein Elk-1 [K04375]
  136120394: ETS domain-containing protein Elk-4 [K04376]
  ELK4 (136128254): ETS domain-containing protein Elk-4 [K04376]
  MYC (136136833): Myc proto-oncogene protein [K04377]
  FOS (136117901): proto-oncogene protein c-fos [K04379]
  MAPT (136139025): microtubule-associated protein tau [K04380]
  STMN1 (136120811): stathmin 1 [K04381]
  IL1A (136133449): (RefSeq) interleukin-1 alpha [K04383]
  IL1R1 (136133724): (RefSeq) interleukin-1 receptor type 1 isoform X1 [K04386]
  TGFBR2 (136128821): TGF-beta receptor type-2 [K04388; EC 2.7.11.30]
  FASLG (136130390): (RefSeq) tumor necrosis factor ligand superfamily member 6 isoform X1 [K04389]
  FAS (136136010): (RefSeq) tumor necrosis factor receptor superfamily member 6 [K04390]
  CD14 (136119893): monocyte differentiation antigen CD14 [K04391]
  RAC1 (136135112): Ras-related C3 botulinum toxin substrate 1 [K04392]
  CDC42 (136132990): cell division control protein 42 [K04393]
  GADD45B (136120753): growth arrest and DNA-damage-inducible protein [K04402]
  GADD45G (136124296): growth arrest and DNA-damage-inducible protein [K04402]
  GADD45A (136125935): growth arrest and DNA-damage-inducible protein [K04402]
  TAB1 (136131310): TAK1-binding protein 1 [K04403]
  TAB2 (136132164): TAK1-binding protein 2 [K04404]
  ECSIT (136120844): evolutionarily conserved signaling intermediate in Toll pathway [K04405]
  MAP4K3 (136134084): mitogen-activated protein kinase kinase kinase kinase 3 [K04406; EC 2.7.11.1]
  MAP4K4 (136134052): mitogen-activated protein kinase kinase kinase kinase 4 [K04407; EC 2.7.11.1]
  MAP4K1 (136141125): mitogen-activated protein kinase kinase kinase kinase 1 [K04408; EC 2.7.11.1]
  PAK1 (136127353): p21-activated kinase 1 [K04409; EC 2.7.11.1]
  PAK2 (136122530): p21-activated kinase 2 [K04410; EC 2.7.11.1]
  STK4 (136134353): serine/threonine kinase 4 [K04411]
  MAP4K2 (136127599): mitogen-activated protein kinase kinase kinase kinase 2 [K04414; EC 2.7.11.1]
  MAP3K8 (136119084): mitogen-activated protein kinase kinase kinase 8 [K04415; EC 2.7.11.25]
  MAP3K1 (136121000): mitogen-activated protein kinase kinase kinase 1 [K04416; EC 2.7.11.25]
  MAP3K9 (136117976): mitogen-activated protein kinase kinase kinase 9 [K04417; EC 2.7.11.25]
  MAP3K10 (136140236): mitogen-activated protein kinase kinase kinase 10 [K04418; EC 2.7.11.25]
  MAP3K11 (136126468): mitogen-activated protein kinase kinase kinase 11 [K04419; EC 2.7.11.25]
  MAP3K2 (136125919): mitogen-activated protein kinase kinase kinase 2 [K04420; EC 2.7.11.25]
  MAP3K3 (136139035): mitogen-activated protein kinase kinase kinase 3 [K04421; EC 2.7.11.25]
  MAP3K13 (136122267): mitogen-activated protein kinase kinase kinase 13 [K04422; EC 2.7.11.25]
  MAP3K20 (136125532): sterile alpha motif and leucine zipper containing kinase AZK [K04424; EC 2.7.11.25]
  MAP3K6 (136121065): mitogen-activated protein kinase kinase kinase 6 [K04425; EC 2.7.11.25]
  MAP3K5 (136132246): mitogen-activated protein kinase kinase kinase 5 [K04426; EC 2.7.11.25]
  MAP3K7 (136131753): mitogen-activated protein kinase kinase kinase 7 [K04427; EC 2.7.11.25]
  MAP3K4 (136131770): mitogen-activated protein kinase kinase kinase 4 [K04428; EC 2.7.11.25]
  TAOK3 (136132891): thousand and one amino acid protein kinase [K04429; EC 2.7.11.1]
  TAOK2 (136135577): thousand and one amino acid protein kinase [K04429; EC 2.7.11.1]
  TAOK1 (136138871): thousand and one amino acid protein kinase [K04429; EC 2.7.11.1]
  MAP2K4 (136138072): mitogen-activated protein kinase kinase 4 [K04430; EC 2.7.12.2]
  MAP2K7 (136121677): mitogen-activated protein kinase kinase 7 [K04431; EC 2.7.12.2]
  MAP2K3 (136138039): mitogen-activated protein kinase kinase 3 [K04432; EC 2.7.12.2]
  MAP2K6 (136138033): mitogen-activated protein kinase kinase 6 [K04433; EC 2.7.12.2]
  MAPK8IP1 (136126462): mitogen-activated protein kinase 8 interacting protein 1 [K04434]
  MAPK8IP3 (136135261): mitogen-activated protein kinase 8 interacting protein 3 [K04436]
  FLNA (136141986): filamin-A [K04437]
  CRKL (136133214): C-crk adapter molecule crk [K04438]
  CRK (136138462): C-crk adapter molecule crk [K04438]
  ARRB1 (136126755): beta-arrestin [K04439]
  ARRB2 (136138453): beta-arrestin [K04439]
  MAPK9 (136120654): mitogen-activated protein kinase 8/9/10 (c-Jun N-terminal kinase) [K04440; EC 2.7.11.24]
  MAPK10 (136123458): mitogen-activated protein kinase 8/9/10 (c-Jun N-terminal kinase) [K04440; EC 2.7.11.24]
  MAPK8 (136136253): mitogen-activated protein kinase 8/9/10 (c-Jun N-terminal kinase) [K04440; EC 2.7.11.24]
  MAPK13 (136129974): p38 MAP kinase [K04441; EC 2.7.11.24]
  MAPK14 (136129975): p38 MAP kinase [K04441; EC 2.7.11.24]
  MAPK12 (136131549): p38 MAP kinase [K04441; EC 2.7.11.24]
  MAPK11 (136131550): p38 MAP kinase [K04441; EC 2.7.11.24]
  MAPKAPK5 (136132483): mitogen-activated protein kinase-activated protein kinase 5 [K04442; EC 2.7.11.1]
  MAPKAPK2 (136118116): mitogen-activated protein kinase-activated protein kinase 2 [K04443; EC 2.7.11.1]
  MAPKAPK3 (136128872): mitogen-activated protein kinase-activated protein kinase 3 [K04444; EC 2.7.11.1]
  RPS6KA5 (136118728): ribosomal protein S6 kinase alpha-5 [K04445; EC 2.7.11.1]
  NFATC1 (136133300): nuclear factor of activated T-cells, cytoplasmic 1 [K04446]
  JUN (136124869): transcription factor AP-1 [K04448]
  JUND (136120909): transcription factor jun-D [K04449]
  ATF2 (136125549): cyclic AMP-dependent transcription factor ATF-2 [K04450]
  TP53 (136138321): tumor protein p53 [K04451]
  DDIT3 (136131535): DNA damage-inducible transcript 3 [K04452]
  MAX (136118600): Max protein [K04453]
  MEF2C (136120557): MADS-box transcription enhancer factor 2C [K04454]
  HSPB1 (136134388): heat shock protein beta-1 [K04455]
  AKT1 (136118632): RAC serine/threonine-protein kinase [K04456; EC 2.7.11.1]
  AKT3 (136136354): RAC serine/threonine-protein kinase [K04456; EC 2.7.11.1]
  AKT2 (136141045): RAC serine/threonine-protein kinase [K04456; EC 2.7.11.1]
  PPM1A (136118656): protein phosphatase 1A [K04457; EC 3.1.3.16]
  PTPRR (136131522): receptor-type tyrosine-protein phosphatase R [K04458; EC 3.1.3.48]
  DUSP8 (136127324): dual specificity protein phosphatase [K04459; EC 3.1.3.16, 3.1.3.48]
  DUSP7 (136129373): dual specificity protein phosphatase [K04459; EC 3.1.3.16, 3.1.3.48]
  DUSP16 (136130985): dual specificity protein phosphatase [K04459; EC 3.1.3.16, 3.1.3.48]
  DUSP2 (136133975): dual specificity protein phosphatase [K04459; EC 3.1.3.16, 3.1.3.48]
  DUSP5 (136136260): dual specificity protein phosphatase [K04459; EC 3.1.3.16, 3.1.3.48]
  DUSP4 (136141768): dual specificity protein phosphatase [K04459; EC 3.1.3.16, 3.1.3.48]
  PPP5C (136140437): serine/threonine-protein phosphatase 5 [K04460; EC 3.1.3.16]
  PPM1B (136133693): protein phosphatase 1B [K04461; EC 3.1.3.16]
  MECOM (136122933): [histone H3]-lysine9 N-methyltransferase (ecotropic virus integration site 1 protein) [K04462; EC 2.1.1.367]
  MAP2K5 (136118039): mitogen-activated protein kinase kinase 5 [K04463; EC 2.7.12.2]
  MAPK7 (136138264): mitogen-activated protein kinase 7 [K04464; EC 2.7.11.24]
  NR4A1 (136130454): nuclear receptor subfamily 4 group A member 1 [K04465]
  MAP3K14 (136138687): mitogen-activated protein kinase kinase kinase 14 [K04466; EC 2.7.11.25]
  CHUK (136136679): inhibitor of nuclear factor kappa-B kinase subunit alpha [K04467; EC 2.7.11.10]
  NLK (136138303): nemo like kinase [K04468; EC 2.7.11.24]
  NFKB2 (136136108): nuclear factor of kappa light polypeptide gene enhancer in B-cells 2 [K04469]
  IL1B (136134031): (RefSeq) interleukin-1 beta isoform X1 [K04519]
  INS (136126649): (RefSeq) insulin [K04526]
  INSR (136120993): insulin receptor [K04527; EC 2.7.10.1]
  TGFBR1 (136124089): TGF-beta receptor type-1 [K04674; EC 2.7.11.30]
  IL1RAP (136122153): (RefSeq) interleukin-1 receptor accessory protein isoform X1 [K04723]
  MYD88 (136129933): myeloid differentiation primary response protein MyD88 [K04729]
  IRAK1 (136142419): interleukin-1 receptor-associated kinase 1 [K04730; EC 2.7.11.1]
  IRAK4 (136131587): interleukin-1 receptor-associated kinase 4 [K04733; EC 2.7.11.1]
  RELA (136127446): transcription factor p65 [K04735]
  CACNA1B (136124518): voltage-dependent calcium channel N type alpha-1B [K04849]
  CACNA1C (136131486): voltage-dependent calcium channel L type alpha-1C [K04850]
  CACNA1D (136129269): voltage-dependent calcium channel L type alpha-1D [K04851]
  CACNA1E (136133163): voltage-dependent calcium channel R type alpha-1E [K04852]
  CACNA1F (136142725): voltage-dependent calcium channel L type alpha-1F [K04853]
  CACNA1G (136138632): voltage-dependent calcium channel T type alpha-1G [K04854]
  CACNA1H (136135348): voltage-dependent calcium channel T type alpha-1H [K04855]
  CACNA1I (136130409): voltage-dependent calcium channel T type alpha-1I [K04856]
  CACNA1S (136130405): voltage-dependent calcium channel L type alpha-1S [K04857]
  CACNA2D1 (136128089): voltage-dependent calcium channel alpha-2/delta-1 [K04858]
  CACNA2D2 (136129738): voltage-dependent calcium channel alpha-2/delta-2 [K04859]
  CACNA2D3 (136128831): voltage-dependent calcium channel alpha-2/delta-3 [K04860]
  CACNA2D4 (136131484): voltage-dependent calcium channel alpha-2/delta-4 [K04861]
  CACNB1 (136138038): voltage-dependent calcium channel beta-1 [K04862]
  CACNG1 (136138884): voltage-dependent calcium channel gamma-1 [K04866]
  CACNG2 (136130947): voltage-dependent calcium channel gamma-2 [K04867]
  CACNG3 (136134866): voltage-dependent calcium channel gamma-3 [K04868]
  CACNG4 (136138567): voltage-dependent calcium channel gamma-4 [K04869]
  CACNG5 (136138679): voltage-dependent calcium channel gamma-5 [K04870]
  CACNG6 (136141484): voltage-dependent calcium channel gamma-6 [K04871]
  CACNG7 (136141480): voltage-dependent calcium channel gamma-7 [K04872]
  CACNG8 (136141491): voltage-dependent calcium channel gamma-8 [K04873]
  ERBB2 (136138002): receptor tyrosine-protein kinase erbB-2 [K05083; EC 2.7.10.1]
  ERBB3 (136130929): receptor tyrosine-protein kinase erbB-3 [K05084; EC 2.7.10.1]
  ERBB4 (136125486): receptor tyrosine-protein kinase erbB-4 [K05085; EC 2.7.10.1]
  IGF1R (136118169): insulin-like growth factor 1 receptor [K05087; EC 2.7.10.1]
  PDGFRB (136119986): platelet-derived growth factor receptor beta [K05089; EC 2.7.10.1]
  CSF1R (136121674): macrophage colony-stimulating factor 1 receptor [K05090; EC 2.7.10.1]
  KIT (136123704): proto-oncogene tyrosine-protein kinase Kit [K05091; EC 2.7.10.1]
  FLT3 (136137875): fms-related tyrosine kinase 3 [K05092; EC 2.7.10.1]
  FGFR2 (136136363): fibroblast growth factor receptor 2 [K05093; EC 2.7.10.1]
  FGFR3 (136123917): fibroblast growth factor receptor 3 [K05094; EC 2.7.10.1]
  FGFR4 (136121427): fibroblast growth factor receptor 4 [K05095; EC 2.7.10.1]
  FLT1 (136137781): FMS-like tyrosine kinase 1 [K05096; EC 2.7.10.1]
  FLT4 (136120336): FMS-like tyrosine kinase 4 [K05097; EC 2.7.10.1]
  KDR (136123466): kinase insert domain protein receptor [K05098; EC 2.7.10.1]
  MET (136128057): proto-oncogene tyrosine-protein kinase Met [K05099; EC 2.7.10.1]
  EPHA2 (136124529): Eph receptor A2 [K05103; EC 2.7.10.1]
  TEK (136124597): endothelial-specific receptor tyrosine kinase [K05121; EC 2.7.10.1]
  RET (136136300): proto-oncogene tyrosine-protein kinase Ret [K05126; EC 2.7.10.1]
  VEGFA (136128819): (RefSeq) vascular endothelial growth factor A, long form isoform X1 [K05448]
  VEGFC (136141797): (RefSeq) vascular endothelial growth factor C [K05449]
  VEGFD (136142970): (RefSeq) vascular endothelial growth factor D [K05449]
  PDGFC (136123836): (RefSeq) platelet-derived growth factor C [K05450]
  PDGFD (136127346): (RefSeq) platelet-derived growth factor D isoform X1 [K05450]
  GDNF (136120772): (RefSeq) glial cell line-derived neurotrophic factor isoform X1 [K05452]
  CSF1 (136122229): (RefSeq) macrophage colony-stimulating factor 1 isoform X1 [K05453]
  FLT3LG (136140527): (RefSeq) fms-related tyrosine kinase 3 ligand isoform X1 [K05454]
  IGF1 (136130428): (RefSeq) insulin-like growth factor I isoform X1 [K05459]
  HGF (136128547): (RefSeq) hepatocyte growth factor isoform X1 [K05460]
  KITLG (136131494): (RefSeq) kit ligand isoform X1 [K05461]
  EFNA5 (136120981): (RefSeq) ephrin-A5 isoform X1 [K05462]
  EFNA2 (136121034): (RefSeq) ephrin-A2 [K05462]
  EFNA3 (136122557): (RefSeq) ephrin-A3 [K05462]
  EFNA4 (136122566): (RefSeq) ephrin-A4 isoform X1 [K05462]
  EFNA1 (136137595): (RefSeq) ephrin-A1 [K05462]
  ANGPT1 (136136810): (RefSeq) angiopoietin-1 isoform X1 [K05465]
  ANGPT2 (136141821): (RefSeq) angiopoietin-2 isoform X1 [K05466]
  ANGPT4 (136134515): (RefSeq) angiopoietin-4 [K05467]
  CDC25B (136134373): M-phase inducer phosphatase 2 [K05866; EC 3.1.3.48]
  PPP3R2 (136124698): serine/threonine-protein phosphatase 2B regulatory subunit [K06268]
  PPP3R1 (136133443): serine/threonine-protein phosphatase 2B regulatory subunit [K06268]
  IKBKB (136141826): inhibitor of nuclear factor kappa-B kinase subunit beta [K07209; EC 2.7.11.10]
  IKBKG (136142403): inhibitor of nuclear factor kappa-B kinase subunit gamma [K07210]
  KRAS (136130334): GTPase KRas [K07827]
  NRAS (136125894): GTPase NRas [K07828]
  RRAS (136140187): Ras-related protein R-Ras [K07829]
  RRAS2 (136126618): Ras-related protein R-Ras2 [K07830]
  MRAS (136122250): Ras-related protein M-Ras [K07831]
  136126414: Ras-related protein Rap-1B [K07836]
  RAP1B (136130354): Ras-related protein Rap-1B [K07836]
  RAC2 (136130879): Ras-related C3 botulinum toxin substrate 2 [K07860]
  RAC3 (136138781): Ras-related C3 botulinum toxin substrate 3 [K07861]
  RAPGEF2 (136123497): Rap guanine nucleotide exchange factor 2 [K08018]
  NF1 (136138572): neurofibromin 1 [K08052]
  RASA2 (136122210): Ras GTPase-activating protein 2 [K08053]
  TGFA (136133771): (RefSeq) protransforming growth factor alpha isoform X1 [K08774]
  ARAF (136142657): A-Raf proto-oncogene serine/threonine-protein kinase [K08845; EC 2.7.11.1]
  AREG (136123541): (RefSeq) amphiregulin isoform X1 [K09782]
  EREG (136123155): (RefSeq) proepiregulin [K09784]
  RASGRF2 (136120624): Ras-specific guanine nucleotide-releasing factor 2 [K12326]
  RASGRP2 (136126282): RAS guanyl-releasing protein 2 [K12361]
  RASGRP3 (136134241): RAS guanyl-releasing protein 3 [K12362]
  RASGRP4 (136140395): RAS guanyl-releasing protein 4 [K12363]
  NTF4 (136141303): (RefSeq) neurotrophin-4 [K12457]
  TGFB1 (136141311): (RefSeq) transforming growth factor beta-1 proprotein isoform X1 [K13375]
  TGFB2 (136119939): (RefSeq) transforming growth factor beta-2 proprotein isoform X1 [K13376]
  TGFB3 (136119455): (RefSeq) transforming growth factor beta-3 proprotein [K13377]
  IGF2 (136126684): (RefSeq) insulin-like growth factor II isoform X1 [K13769]
  PLA2G4E (136118446): cytosolic phospholipase A2 [K16342; EC 3.1.1.4]
  PLA2G4B (136118837): cytosolic phospholipase A2 [K16342; EC 3.1.1.4]
  PLA2G4F (136119324): cytosolic phospholipase A2 [K16342; EC 3.1.1.4]
  PLA2G4D (136119325): cytosolic phospholipase A2 [K16342; EC 3.1.1.4]
  PLA2G4A (136121624): cytosolic phospholipase A2 [K16342; EC 3.1.1.4]
  RPS6KA4 (136127625): ribosomal protein S6 kinase alpha-4 [K16510; EC 2.7.11.1]
  VEGFB (136127135): (RefSeq) vascular endothelial growth factor B isoform X1 [K16858]
  PGF (136118752): (RefSeq) placenta growth factor isoform X1 [K16859]
  NFATC3 (136140401): nuclear factor of activated T-cells, cytoplasmic 3 [K17333]
  PDGFB (136130582): (RefSeq) platelet-derived growth factor subunit B isoform X1 [K17386]
  MAP3K21 (136136172): mitogen-activated protein kinase kinase kinase MLK4 [K17534; EC 2.7.11.25]
  DUSP3 (136138504): dual specificity protein phosphatase 3 [K17614; EC 3.1.3.16, 3.1.3.48]
  PTPN5 (136126972): tyrosine-protein phosphatase non-receptor type 5 [K18018; EC 3.1.3.48]
  PTPN7 (136121451): tyrosine-protein phosphatase non-receptor type 7 [K18019; EC 3.1.3.48]
  FGF1 (136120035): (RefSeq) fibroblast growth factor 1 isoform X1 [K18496]
  FGF2 (136123082): (RefSeq) fibroblast growth factor 2 [K18497]
  PRKCB (136134693): classical protein kinase C beta type [K19662; EC 2.7.11.13]
  PRKCG (136141461): classical protein kinase C gamma type [K19663; EC 2.7.11.13]
  DUSP10 (136133205): dual specificity protein phosphatase 10 [K20216; EC 3.1.3.16, 3.1.3.48]
  DUSP1 (136120493): dual specificity protein phosphatase 1 [K21278; EC 3.1.3.16, 3.1.3.48]
  DUSP6 (136130904): dual specificity protein phosphatase 6 [K21946; EC 3.1.3.16, 3.1.3.48]
  FGF23 (136131478): (RefSeq) fibroblast growth factor 23 [K22428]
  FGF21 (136141062): (RefSeq) fibroblast growth factor 21 [K22429]
  FGF19 (136127065): (RefSeq) fibroblast growth factor 19 [K22603]
  NRTN (136121473): (RefSeq) neurturin [K25414]
  ARTN (136125846): (RefSeq) artemin [K25415]
  PSPN (136120434): (RefSeq) persephin [K25416]

The pathway described above: MAPK signaling pathway - Phocoena phocoena (harbor porpoise)
KEGG pathway pphc04010
Class: Environmental Information Processing > Signal transduction
